A KEGG organism pathway
Organism: Planococcus shenhongbingii (Prokaryotes > Bacteria > Bacilli > Planococcus)
Derived from the reference map by orthology, which does not show that the pathway is active here.
Only part of this genome's gene assignments is listed here.

Genes
icd (QWY16_07265): (GenBank) NADP-dependent isocitrate dehydrogenase [K00031; EC 1.1.1.42]
QWY16_12405: hydroxymethylglutaryl-CoA lyase [K01640; EC 4.1.3.4]
QWY16_16515: hydroxymethylglutaryl-CoA lyase [K01640; EC 4.1.3.4]
QWY16_02380: CoA transferase [K01796; EC 5.1.99.4]
QWY16_03085: AMP-binding protein [K01897; EC 6.2.1.3]
QWY16_05925: fatty acid--CoA ligase family protein [K01897; EC 6.2.1.3]
QWY16_07450: AMP-binding protein [K01897; EC 6.2.1.3]
katA (QWY16_01415): catalase KatA [K03781; EC 1.11.1.6]
QWY16_01745: catalase family peroxidase [K03781; EC 1.11.1.6]
QWY16_17095: catalase [K03781; EC 1.11.1.6]
QWY16_08415: superoxide dismutase [K04564; EC 1.15.1.1]
QWY16_16600: superoxide dismutase family protein [K04565; EC 1.15.1.1]

The pathway described above: Peroxisome - Planococcus shenhongbingii
KEGG pathway pshe04146
Class: Cellular Processes > Transport and catabolism

Peroxisomes are essential organelles that play a key role in redox signalling and lipid homeostasis. They contribute to many crucial metabolic processes such as fatty acid oxidation, biosynthesis of ether lipids and free radical detoxification. The biogenesis of peroxisomes starts with the early peroxins PEX3, PEX16 and PEX19 and proceeds via several steps. The import of membrane proteins into peroxisomes needs PEX19 for recognition, targeting and insertion via docking at PEX3. Matrix proteins in the cytosol are recognized by peroxisomal targeting signals (PTS) and transported to the docking complex at the peroxisomal membrane. Peroxisomes' deficiencies lead to severe and often fatal inherited peroxisomal disorders (PD). PDs are usually classified in two groups. The first group is disorders of peroxisome biogenesis which include Zellweger syndrome, and the second group is single peroxisomal enzyme deficiencies.
